Protein neddylation in Erithacus rubecula

Class: Protein modification. Proteins placed by automatic annotation (unreviewed entries).

Other members. Genes: Nae1 (ERIRUB_R03933, A0A7K7GBP0), Uba3 (ERIRUB_R05617, A0A7K7H1Y0)
